MapMan bin: Cell cycle organisation > cell cycle control > regulation > MuvB/DREAM regulatory complexes > E2F-DP dimer > component DPa/b
Species: Cucumis sativus L.
Database: MapMan bin assignment (PLAZA 5.0)
Identifier: 13.1.2.1.4.2
Parent bin: Cell cycle organisation > cell cycle control > regulation > MuvB/DREAM regulatory complexes > E2F-DP dimer

Genes assigned to this bin (1):
- CsaV3_4G009290
